Chorismate biosynthesis in Halococcus thailandensis JCM 13552

Class: Metabolic intermediate biosynthesis. Proteins placed by automatic annotation (unreviewed entries).

Sub-pathway: chorismate from D-erythrose 4-phosphate and phosphoenolpyruvate
Step 3 of 7: 3-dehydroquinate dehydratase (EC 4.2.1.10). Genes: aroD (C451_06410, M0NBZ2)
  3-dehydroquinate = 3-dehydroshikimate + H2O [RHEA:21096]
Step 4 of 7: shikimate dehydrogenase (NADP(+)) (EC 1.1.1.25). Genes: aroE (C451_14580, M0N334)
  shikimate + NADP(+) = 3-dehydroshikimate + NADPH + H(+) [RHEA:17737]
Step 5 of 7: shikimate kinase (EC 2.7.1.71). Genes: aroK (C451_14625, M0N1Y9)
  shikimate + ATP = 3-phosphoshikimate + ADP + H(+) [RHEA:13121]
Step 6 of 7: 3-phosphoshikimate 1-carboxyvinyltransferase (EC 2.5.1.19). Genes: aroA (C451_08388, M0NA42)
  3-phosphoshikimate + phosphoenolpyruvate = 5-O-(1-carboxyvinyl)-3-phosphoshikimate + phosphate [RHEA:21256]
Step 7 of 7: chorismate synthase (EC 4.2.3.5). Genes: aroC (C451_08393, M0NBC7)
  5-O-(1-carboxyvinyl)-3-phosphoshikimate = chorismate + phosphate [RHEA:21020]
